One subsystem of AGORA2 Sutterella parvirubra YIT 11816, a genome-scale metabolic model of Sutterella parvirubra YIT 11816, version 2.01: 7 reactions and 9 genes.

1. 5aizc decarboxylase, EC 4.1.1.21
   5-amino-1-(5-phospho-D-ribosyl)imidazole-4-carboxylate + H+ => 5-amino-1-(5-phospho-D-ribosyl)imidazole + CO2  (cytosol)
   Genes: (g.27712.CDS.668 and g.27712.CDS.112) or g.27712.CDS.112 or g.27712.CDS.668

2. Adenosine Deaminase, EC 3.5.4.4
   Adenosine + H2O + H+ => Inosine + Ammonium  (cytosol)
   Genes: g.27712.CDS.638

3. adenosine hydrolase, EC 3.2.2.8
   Adenosine + H2O => Adenine + D-ribose  (cytosol)
   Genes: g.27712.CDS.1135 or g.27712.CDS.1845

4. allantoinase, EC 3.5.2.5
   Allantoin + H2O => allantoate + H+  (cytosol)
   Genes: g.27712.CDS.656

5. Guanine Deaminase, EC 3.5.4.3
   Guanine + H2O + H+ => Ammonium + Xanthine  (cytosol)
   Genes: g.27712.CDS.638

6. Xanthine phosphoribosyltransferase, reversible, EC 2.4.2.22, 2.4.2.8
   Diphosphate + Xanthosine 5-phosphate <=> 5-Phospho-alpha-D-ribose 1-diphosphate + Xanthine  (cytosol)
   Genes: g.27712.CDS.1951

7. 5-Nucleotidase (IMP), EC 3.1.3.5, 3.1.3.99
   H2O + IMP => Inosine + phosphate  (cytosol)
   Genes: g.27712.CDS.356 or g.27712.CDS.29

Genes: g.27712.CDS.668, g.27712.CDS.112, g.27712.CDS.638, g.27712.CDS.1135, g.27712.CDS.1845, g.27712.CDS.656, g.27712.CDS.356, g.27712.CDS.29, g.27712.CDS.1951

Subsystem: Purine catabolism